Organism: Homo sapiens
Evidence: text mining, prediction, high-throughput screens or automatic expansion of pathway diagrams; not curated as such by hand

Text-mined or predicted regulation:
1. Transcription factors without a cited paper, each regulates transcription of [this gene product]: FOS [PAZAR, DoRothEA confidence D]

Target: CLDN8
Identifier: P56748
Protein name: Claudin-8